Phosphatidylethanolamine biosynthesis in Camarhynchus parvulus

Class: Phospholipid metabolism. Proteins placed by automatic annotation (unreviewed entries).

Sub-pathway: phosphatidylethanolamine from CDP-diacylglycerol
Step 2 of 2: phosphatidylserine decarboxylase (EC 4.1.1.65). Genes: PISD (A0A8C3MPF7)
  a 1,2-diacyl-sn-glycero-3-phospho-L-serine + H(+) = a 1,2-diacyl-sn-glycero-3-phosphoethanolamine + CO2 [RHEA:20828]

Not placed at a step:
Other members. Genes: PCYT2 (A0A8C3MHG2)
